FMN biosynthesis in Kribbella turkmenica

Class: Cofactor biosynthesis. Proteins placed by automatic annotation (unreviewed entries).

Sub-pathway: FMN from riboflavin (ATP route)
Step 1 of 1: riboflavin kinase (EC 2.7.1.26); FAD synthase (EC 2.7.7.2). Genes: E1218_01700 (A0A4R4XI02)
  riboflavin + ATP = FMN + ADP + H(+) [RHEA:14357]
  FMN + ATP + H(+) = FAD + diphosphate [RHEA:17237]
